Polypeptide chain elongation in Vineibacter terrae

Class: Protein biosynthesis. Proteins placed by automatic annotation (unreviewed entries).

Other members. Genes: efp (FHP25_22580, A0A5C8PHA0)
